Fatty acid beta-oxidation in Jannaschia helgolandensis

Class: Lipid metabolism. Proteins placed by automatic annotation (unreviewed entries).

Member: 3-hydroxyacyl-CoA dehydrogenase (EC 1.1.1.35). Genes: SAMN04488526_1620 (A0A1H7L615)
  a (3S)-3-hydroxyacyl-CoA + NAD(+) = a 3-oxoacyl-CoA + NADH + H(+) [RHEA:22432]
